(R)-pantothenate biosynthesis in Actinomyces slackii

Class: Cofactor biosynthesis. Proteins placed by automatic annotation (unreviewed entries).

Sub-pathway: (R)-pantoate from 3-methyl-2-oxobutanoate
Step 1 of 2: 3-methyl-2-oxobutanoate hydroxymethyltransferase (EC 2.1.2.11). Genes: panB (NCTC11923_02054, A0A3S4WHZ9)
  (6R)-5,10-methylene-5,6,7,8-tetrahydrofolate + 3-methyl-2-oxobutanoate + H2O = 2-dehydropantoate + (6S)-5,6,7,8-tetrahydrofolate [RHEA:11824]

Sub-pathway: (R)-pantothenate from (R)-pantoate and beta-alanine
Step 1 of 1: pantoate--beta-alanine ligase (AMP-forming) (EC 6.3.2.1). Genes: panC (NCTC11923_01011, A0A448KBT8)
  (R)-pantoate + beta-alanine + ATP = (R)-pantothenate + AMP + diphosphate + H(+) [RHEA:10912]
